GMP biosynthesis in Fluviicola taffensis DSM 16823

Class: Purine metabolism. Proteins placed by automatic annotation (unreviewed entries).

Sub-pathway: GMP from XMP (L-Gln route)
Step 1 of 1: GMP synthase (glutamine-hydrolyzing) (EC 6.3.5.2). Genes: guaA (Fluta_2924, F2IIH7)
  XMP + L-glutamine + ATP + H2O = GMP + L-glutamate + AMP + diphosphate + 2 H(+) [RHEA:11680]
